One subsystem of Path2Models BMID000000141846, a genome-scale metabolic model of Coccidioides immitis (strain RS): 24 reactions and 30 genes.
The model assigns no subsystems; reactions are grouped by the KEGG pathway of their KEGG reaction, so a group may be only a fragment of its pathway. Arrows are two-way because the pipeline did not curate directions.

1. D-fructose-1,6-bisphosphate D-glyceraldehyde-3-phosphate-lyase (glycerone-phosphate-forming), EC 4.1.2.13
   D-fructofuranose 1,6-bisphosphate(4-) <=> D-glyceraldehyde 3-phosphate + glycerone phosphate  (intracellular)
   Genes: CIMG_03654 or CIMG_05755
   KEGG R01068, R01070

2. ATP:glycerone phosphotransferase, EC 2.7.1.29
   H(+) + ADP + glycerone phosphate <=> ATP + glycerone  (intracellular)
   Genes: CIMG_09296
   KEGG R01011

3. ATP:D-fructose-6-phosphate 1-phosphotransferase, EC 2.7.1.11
   H(+) + D-fructofuranose 1,6-bisphosphate(4-) + ADP <=> ATP + beta-D-fructofuranose 6-phosphate(2-)  (intracellular)
   Genes: CIMG_08879 or CIMG_01546
   KEGG R00756, R04779

4. D-Fructose-1,6-bisphosphate 1-phosphohydrolase, EC 3.1.3.11
   H2O + D-fructofuranose 1,6-bisphosphate(4-) <=> beta-D-fructofuranose 6-phosphate(2-) + phosphate  (intracellular)
   Genes: CIMG_01546 or CIMG_08879
   KEGG R00762, R04780

5. Acetate:CoA ligase (AMP-forming), EC 6.2.1.1
   diphosphate(3-) + AMP + acetyl-CoA(4-) <=> CoA + acetate + ATP  (intracellular)
   Genes: CIMG_01510
   KEGG R00235

6. ATP:acetate phosphotransferase, EC 2.7.2.1, 2.7.2.15
   acetyl phosphate(2-) + ADP <=> acetate + ATP  (intracellular)
   Genes: CIMG_03756
   KEGG R00315

7. 3-Phosphoserine:2-oxoglutarate aminotransferase, EC 2.6.1.52
   2-oxoglutarate + O-phospho-L-serine <=> 3-phospho-hydroxypyruvate + L-glutamate  (intracellular)
   Genes: CIMG_02638
   KEGG R04173

8. 3-Phospho-D-glycerate:NAD+ 2-oxidoreductase, EC 1.1.1.95
   H(+) + NADH(2-) + 3-phospho-hydroxypyruvate <=> 3-phospho-D-glycerate + NAD(+)  (intracellular)
   Genes: CIMG_01241 or CIMG_06353
   KEGG R01513

9. 2-Phospho-D-glycerate 2,3-phosphomutase, EC 5.4.2.1, 5.4.2.4
   3-phospho-D-glycerate <=> 2-phospho-D-glycerate  (intracellular)
   Genes: CIMG_01887
   KEGG R01518

10. 2-phospho-D-glycerate hydro-lyase (phosphoenolpyruvate-forming), EC 4.2.1.11
   H2O + phosphoenolpyruvate <=> 2-phospho-D-glycerate  (intracellular)
   Genes: CIMG_07322
   KEGG R00658

11. (S)-malate:NAD+ oxidoreductase, EC 1.1.1.299, 1.1.1.37, 1.1.1.38
   H(+) + NADH(2-) + oxaloacetate <=> NAD(+) + (S)-malate  (intracellular)
   Genes: CIMG_02580 or CIMG_05466
   KEGG R00342

12. Formate:NAD+ oxidoreductase, EC 1.2.1.2
   formate + NAD(+) <=> NADH(2-) + CO(2)  (intracellular)
   Genes: CIMG_02650
   KEGG R00519

13. pyruvate:ferredoxin 2-oxidoreductase (CoA-acetylating), EC 1.2.7.-, 1.2.7.1
   H(+) + CO(2) + reduced ferredoxin + acetyl-CoA(4-) <=> CoA + oxidized ferredoxin + pyruvate  (intracellular)
   Genes: CIMG_02447 or CIMG_05459 or CIMG_05551 or CIMG_08468
   KEGG R01196

14. ATP:pyruvate,water phosphotransferase, EC 2.7.9.2
   H2O + pyruvate + ATP <=> 2 H(+) + AMP + phosphoenolpyruvate + phosphate  (intracellular)
   Genes: CIMG_08032
   KEGG R00199

15. phosphate:oxaloacetate carboxy-lyase (adding phosphate;phosphoenolpyruvate-forming), EC 4.1.1.31
   H(+) + oxaloacetate + phosphate <=> CO(2) + H2O + phosphoenolpyruvate  (intracellular)
   Genes: CIMG_01264
   KEGG R00345

16. S-(hydroxymethyl)glutathione dehydrogenase, EC 1.-.-.-, 1.1.1.284
   H(+) + NADH(2-) + S-formylglutathionate(1-) <=> S-(hydroxymethyl)glutathione(1-) + NAD(+)  (intracellular)
   Genes: CIMG_00198
   KEGG R06983

17. methanol:NAD+ oxidoreductase, EC 1.1.1.244
   H(+) + NADH(2-) + formaldehyde <=> methanol + NAD(+)  (intracellular)
   Genes: CIMG_04336 or CIMG_10158
   KEGG R00605

18. Methanol:oxygen oxidereductase, EC 1.1.3.13
   hydrogen peroxide + formaldehyde <=> methanol + dioxygen  (intracellular)
   Genes: CIMG_04336 or CIMG_10158
   KEGG R00608

19. methanol:ferricytochrome-c oxidoreductase, EC 1.1.2.7
   2 H(+) + 2 ferrocytochrome c + formaldehyde <=> methanol + 2 ferricytochrome c  (intracellular)
   Genes: CIMG_04336 or CIMG_10158
   KEGG R01146

20. O-phospho-L-serine phosphohydrolase, EC 3.1.3.2, 3.1.3.26, 3.1.3.3, 3.1.3.8
   H2O + O-phospho-L-serine <=> L-serine + phosphate  (intracellular)
   Genes: CIMG_00457
   KEGG R00582

21. L-Serine:glyoxylate aminotransferase, EC 2.6.1.45
   L-serine + glyoxylate <=> glycine + 3-hydroxypyruvate  (intracellular)
   Genes: CIMG_07122 or CIMG_00924 or CIMG_01885
   KEGG R00588

22. 5,10-Methylenetetrahydrofolate:glycine hydroxymethyltransferase, EC 2.1.2.1
   (6R)-5,10-methylenetetrahydrofolate + H2O + glycine <=> L-serine + (6S)-5,6,7,8-tetrahydrofolate  (intracellular)
   Genes: CIMG_00924 or CIMG_01885 or CIMG_06916
   KEGG R00945

23. 5,10-methylenetetrahydromethanopterin:glycine hydroxymethyltransferase, EC 2.1.2.-, 2.1.2.1
   H2O + glycine + 5,10-methylenetetrahydromethanopterin(3-) <=> L-serine + 5,6,7,8-tetrahydromethanopterin(3-)  (intracellular)
   Genes: CIMG_00924 or CIMG_01885
   KEGG R09099

24. S-Formylglutathione hydrolase, EC 3.1.2.12
   H2O + S-formylglutathionate(1-) <=> H(+) + formate + glutathione  (intracellular)
   Genes: CIMG_04713
   KEGG R00527

Genes: CIMG_03654, CIMG_05755, CIMG_07322, CIMG_01887, CIMG_08879, CIMG_01546, CIMG_01510, CIMG_02580, CIMG_05466, CIMG_07122, CIMG_00924, CIMG_01885, CIMG_01241, CIMG_06353, CIMG_02638, CIMG_00457, CIMG_06916, CIMG_03756, CIMG_09296, CIMG_02650, CIMG_04713, CIMG_00198, CIMG_04336, CIMG_10158, CIMG_02447, CIMG_05459, CIMG_05551, CIMG_08468, CIMG_01264, CIMG_08032

Subsystem: Methane metabolism